Organism: Paenimyroides aestuarii SCSIO 72103, genome GCF_024628805.1 (Bacteroidota); 3 of 8 orthologous groups of one pathway present.

- Rpe, Ribulose-5-phosphate 3-epimerase (COG0036; EC 5.1.3.1): NPX36_RS07035 (WP_257500699.1, 220 aa)
- RpiB, Ribose 5-phosphate isomerase B (COG0698; EC 5.3.1.6): NPX36_RS05095 (WP_257500334.1, 143 aa)
- TalB, Transaldolase (COG0176; EC 2.2.1.2): NPX36_RS13585 (WP_257499269.1, 218 aa)
Not found in this genome: Zwf (COG0364), Pgl (COG0363), Gnd (COG0362), RpiA (COG0120), TktA (COG0021)

Pathway or system: Pentose phosphate pathway.
